Organism: Lutibacter profundi. Proteins placed by automatic annotation (unreviewed entries).

Sub-pathway: phenylpyruvate from prephenate
Step 1 of 1: prephenate dehydratase (EC 4.2.1.51). Genes: Lupro_06135 (A0A0X8G6B2)
  prephenate + H(+) = 3-phenylpyruvate + CO2 + H2O [RHEA:21648]

Pathway: L-phenylalanine biosynthesis (amino-acid biosynthesis) in Lutibacter profundi.
